L-lysine biosynthesis via AAA pathway in Phaeoacremonium minimum UCRPA7

Class: Amino-acid biosynthesis. Proteins placed by automatic annotation (unreviewed entries).

Sub-pathway: L-alpha-aminoadipate from 2-oxoglutarate
Step 3 of 5: homoaconitate hydratase (EC 4.2.1.36). Genes: UCRPA7_611 (R8BWU5)
  (2R,3S)-homoisocitrate = cis-homoaconitate + H2O [RHEA:15485]

Sub-pathway: L-lysine from L-alpha-aminoadipate (fungal route)
Step 1 of 3: L-aminoadipate-semialdehyde dehydrogenase (EC 1.2.1.31); L-2-aminoadipate reductase (EC 1.2.1.95). Genes: UCRPA7_7828 (R8BBK6)
  (S)-2-amino-6-oxohexanoate + NADP(+) + H2O = L-2-aminoadipate + NADPH + 2 H(+) [RHEA:12304]
  (S)-2-amino-6-oxohexanoate + AMP + diphosphate + NADP(+) = L-2-aminoadipate + NADPH + ATP + H(+) [RHEA:46936]
  (S)-2-amino-6-oxohexanoate + NAD(+) + H2O = L-2-aminoadipate + NADH + 2 H(+) [RHEA:12308]
Step 3 of 3: saccharopine dehydrogenase (NAD(+), L-lysine-forming) (EC 1.5.1.7). Genes: UCRPA7_104 (R8BY70)
  L-saccharopine + NAD(+) + H2O = L-lysine + 2-oxoglutarate + NADH + H(+) [RHEA:12440]
